4 hydroxyphenylacetate catabolism in Gaetbulibacter saemankumensis DSM 17032
Subsystem of EMBL GEMs Gaetbulibacter saemankumensis DSM 17032, a genome-scale metabolic model of Gaetbulibacter saemankumensis DSM 17032. It holds 7 reactions and 2 genes.
The model file names no subsystems; reactions are grouped by the subsystem or pathway that their identifiers have in BiGG, VMH, KEGG or MetaCyc, so a group may be only a fragment of its pathway.

1. 4 hydroxyphenylacetate 3 monooxygenase FADH2 (4HOXPACMOF), EC 1.14.14.9
   Flavin adenine dinucleotide reduced + O2 + 4-Hydroxyphenylacetate => Flavin adenine dinucleotide oxidized + H2O + 3-4-Dihydroxyphenylacetate  (cytosol)

2. 3 4 dihydroxyphenylacetate 2 3 dioxygenase (DHPDO), EC 1.13.11.15
   O2 + 3-4-Dihydroxyphenylacetate => H+ + 2-Hydroxy-5-carboxymethylmuconate-Semialdehyde  (cytosol)

3. 4 carboxy 2 hydroxymuconate 6 semialdehyde dehydrogenase (CMCMSAD), EC 1.2.1.60
   H2O + Nicotinamide adenine dinucleotide + 2-Hydroxy-5-carboxymethylmuconate-Semialdehyde => 2 H+ + Nicotinamide adenine dinucleotide - reduced + 5-Carboxymethyl-2-hydroxymuconate  (cytosol)
   Genes: WP_027137102.1

4. 5 carboxymethyl 2 hydroxymuconate delta isomerase (CMHMI), EC 5.3.3.10
   5-Carboxymethyl-2-hydroxymuconate => 5-Carboxy-2-oxohept-3-enedioate  (cytosol)

5. 5 carboxy 2 oxohept 3 enedioate decarboxylation (OPTCCL)
   H+ + 5-Carboxy-2-oxohept-3-enedioate => CO2 + 2-Hydroxyhepta-2-4-dienedioate  (cytosol)
   Genes: WP_027137555.1

6. 2hh24dd hydratase (2HH24DDH)
   H2O + 2-Hydroxyhepta-2-4-dienedioate => 4-Hydroxy-2-ketopimelate  (cytosol)

7. 4h2kpi Lyase (4H2KPILY), EC 4.1.2.52
   4-Hydroxy-2-ketopimelate => Pyruvate + Succinic semialdehyde  (cytosol)

Genes: WP_027137102.1, WP_027137555.1